Protoheme biosynthesis in Brugia pahangi

Class: Porphyrin-containing compound metabolism. Proteins placed by automatic annotation (unreviewed entries).

Sub-pathway: protoheme from protoporphyrin-IX
Step 1 of 1: protoporphyrin ferrochelatase (EC 4.98.1.1). Genes: BPAG_LOCUS3314 (A0A0N4T563)
  heme b + 2 H(+) = protoporphyrin IX + Fe(2+) [RHEA:22584]
